Transport, periplasmatic in Klebsiella oxytoca CAV1335 (part 1 of 2)
Subsystem of AGORA2 Klebsiella oxytoca CAV1335, a genome-scale metabolic model of Klebsiella oxytoca CAV1335, version 2.01. It holds 410 reactions.
Reactions are grouped by the subsystem they have in other AGORA2 strains.

reaction | equation | compartment | EC | gene rule | PMID
(S)-propane-1,2-diol diffusion extracellular to periplasm | (S)-propane-1,2-diol [extracellular] <=> (S)-propane-1,2-diol [periplasm] | several | - | - | -
S-Propane-1,2-diol facilitated transport, periplasmatic | (S)-propane-1,2-diol [periplasm] <=> (S)-propane-1,2-diol [cytoplasm] | several | - | - | -
1,5-Diaminopentane diffusion extracellular to periplasm | 1,5-Diaminopentane [extracellular] <=> 1,5-Diaminopentane [periplasm] | several | - | - | -
Lysine/Cadaverine antiporter, periplasmatic | 1,5-Diaminopentane [cytoplasm] + H+ [periplasm] + L-lysine [periplasm] <=> 1,5-Diaminopentane [periplasm] + H+ [cytoplasm] + L-lysine [cytoplasm] | several | - | - | -
L-lysine reversible transport via proton symport, periplasmatic | H+ [periplasm] + L-lysine [periplasm] <=> H+ [cytoplasm] + L-lysine [cytoplasm] | several | - | - | -
meso-2,6-Diaminoheptanedioate diffusion extracellular to periplasm | meso-2,6-Diaminoheptanedioate [extracellular] <=> meso-2,6-Diaminoheptanedioate [periplasm] | several | - | - | -
meso-2,6-Diaminoheptanedioate transport via proton symport, reversible, periplasmatic | meso-2,6-Diaminoheptanedioate [periplasm] + H+ [periplasm] <=> meso-2,6-Diaminoheptanedioate [cytoplasm] + H+ [cytoplasm] | several | - | - | -
2-Dehydro-3-deoxy-D-gluconate diffusion extracellular to periplasm | 2-Dehydro-3-deoxy-D-gluconate [extracellular] <=> 2-Dehydro-3-deoxy-D-gluconate [periplasm] | several | - | - | -
2-dehydro-3-deoxy-D-gluconate transport via proton symport, reversible, periplasmatic | 2-Dehydro-3-deoxy-D-gluconate [periplasm] + H+ [periplasm] <=> 2-Dehydro-3-deoxy-D-gluconate [cytoplasm] + H+ [cytoplasm] | several | - | - | -
2-Hydroxyphenylacetate diffusion extracellular to periplasm | 2-Hydroxyphenylacetate [extracellular] <=> 2-Hydroxyphenylacetate [periplasm] | several | - | - | -
2-Hydroxyphenylacetate transport in via proton symport reversible, periplasmatic | 2-Hydroxyphenylacetate [periplasm] + H+ [periplasm] <=> 2-Hydroxyphenylacetate [cytoplasm] + H+ [cytoplasm] | several | - | - | -
(3,4-dihydroxyphenyl)acetate diffusion extracellular to periplasm | (3,4-dihydroxyphenyl)acetate [extracellular] <=> (3,4-dihydroxyphenyl)acetate [periplasm] | several | - | - | -
(3,4-dihydroxyphenyl)acetate transport in via proton symport reversible, periplasmatic | (3,4-dihydroxyphenyl)acetate [periplasm] + H+ [periplasm] <=> (3,4-dihydroxyphenyl)acetate [cytoplasm] + H+ [cytoplasm] | several | - | - | -
3-Hydroxyphenylacetate diffusion extracellular to periplasm | 3-Hydroxyphenylacetate [extracellular] <=> 3-Hydroxyphenylacetate [periplasm] | several | - | - | -
3-Hydroxyphenylacetate transport in via proton symport reversible, periplasmatic | 3-Hydroxyphenylacetate [periplasm] + H+ [periplasm] <=> 3-Hydroxyphenylacetate [cytoplasm] + H+ [cytoplasm] | several | - | - | -
acetaldehyde diffusion extracellular to periplasm | Acetaldehyde [extracellular] <=> Acetaldehyde [periplasm] | several | - | - | -
Acetaldehyde Reversible Transport, periplasmatic | Acetaldehyde [periplasm] <=> Acetaldehyde [cytoplasm] | several | - | - | -
N-acetyl-D-glucosamine diffusion extracellular to periplasm | N-acetyl-D-glucosamine [extracellular] <=> N-acetyl-D-glucosamine [periplasm] | several | - | - | -
N-acetylglucosamine transport via proton symport irreversible, periplasmatic | N-acetyl-D-glucosamine [periplasm] + H+ [periplasm] => N-acetyl-D-glucosamine [cytoplasm] + H+ [cytoplasm] | several | - | - | -
N-Acetyl-D-glucosamine transport via PEP:Pyr PTS, periplasmatic | N-acetyl-D-glucosamine [periplasm] + Phosphoenolpyruvate [cytoplasm] => N-acetyl-D-glucosamine 6-phosphate(2-) [cytoplasm] + Pyruvate [cytoplasm] | several | - | - | -
(R)-Acetoin diffusion extracellular to periplasm | (R)-Acetoin [extracellular] <=> (R)-Acetoin [periplasm] | several | - | - | -
R acetoin diffusion, periplasmatic | (R)-Acetoin [periplasm] <=> (R)-Acetoin [cytoplasm] | several | - | - | -
acetate diffusion extracellular to periplasm | Acetate [extracellular] <=> Acetate [periplasm] | several | - | - | -
acetate transporter, periplasmatic | Acetate [periplasm] <=> Acetate [cytoplasm] | several | - | - | -
Adenosine diffusion extracellular to periplasm | Adenosine [extracellular] <=> Adenosine [periplasm] | several | - | - | -
Adenosine Transport Cnt3, periplasmatic | Adenosine [periplasm] + H+ [periplasm] <=> Adenosine [cytoplasm] + H+ [cytoplasm] | several | - | - | -
Adenosylcobalamin diffusion extracellular to periplasm | Adenosylcobalamin [extracellular] <=> Adenosylcobalamin [periplasm] | several | - | - | -
Adenosylcobalamin transport via ABC system, periplasmatic | Adenosylcobalamin [periplasm] + ATP [cytoplasm] + H2O [cytoplasm] => Adenosylcobalamin [cytoplasm] + ADP [cytoplasm] + H+ [cytoplasm] + phosphate [cytoplasm] | several | - | - | -
2-Oxoglutarate diffusion extracellular to periplasm | 2-Oxoglutarate [extracellular] <=> 2-Oxoglutarate [periplasm] | several | - | - | -
2-oxoglutarate reversible transport via symport, periplasmatic | 2-Oxoglutarate [periplasm] + H+ [periplasm] <=> 2-Oxoglutarate [cytoplasm] + H+ [cytoplasm] | several | - | - | -
L-alanyl-L-aspartate diffusion extracellular to periplasm | L-alanyl-L-aspartate [extracellular] <=> L-alanyl-L-aspartate [periplasm] | several | - | - | -
L-alanyl-L-aspartate transport via ABC system, periplasmatic | L-alanyl-L-aspartate [periplasm] + ATP [cytoplasm] + H2O [cytoplasm] => ADP [cytoplasm] + L-alanyl-L-aspartate [cytoplasm] + H+ [cytoplasm] + phosphate [cytoplasm] | several | - | - | -
L-alanyl-L-glutamine diffusion extracellular to periplasm | L-alanyl-L-glutamine [extracellular] <=> L-alanyl-L-glutamine [periplasm] | several | - | - | -
L-alanyl-L-glutamine transport via ABC system, periplasmatic | L-alanyl-L-glutamine [periplasm] + ATP [cytoplasm] + H2O [cytoplasm] => ADP [cytoplasm] + L-alanyl-L-glutamine [cytoplasm] + H+ [cytoplasm] + phosphate [cytoplasm] | several | - | - | -
L-alanyl-L-glutamate diffusion extracellular to periplasm | L-alanyl-L-glutamate [extracellular] <=> L-alanyl-L-glutamate [periplasm] | several | - | - | -
L-alanyl-L-glutamate transport via ABC system, periplasmatic | L-alanyl-L-glutamate [periplasm] + ATP [cytoplasm] + H2O [cytoplasm] => ADP [cytoplasm] + L-alanyl-L-glutamate [cytoplasm] + H+ [cytoplasm] + phosphate [cytoplasm] | several | - | - | -
L-alanylglycine diffusion extracellular to periplasm | L-alanylglycine [extracellular] <=> L-alanylglycine [periplasm] | several | - | - | -
L-alanylglycine transport via ABC system, periplasmatic | L-alanylglycine [periplasm] + ATP [cytoplasm] + H2O [cytoplasm] => ADP [cytoplasm] + L-alanylglycine [cytoplasm] + H+ [cytoplasm] + phosphate [cytoplasm] | several | - | - | -
L-alanyl-L-histidine diffusion extracellular to periplasm | L-alanyl-L-histidine [extracellular] <=> L-alanyl-L-histidine [periplasm] | several | - | - | -
L-alanyl-L-histidine transport via ABC system, periplasmatic | L-alanyl-L-histidine [periplasm] + ATP [cytoplasm] + H2O [cytoplasm] => ADP [cytoplasm] + L-alanyl-L-histidine [cytoplasm] + H+ [cytoplasm] + phosphate [cytoplasm] | several | - | - | -
L-alanyl-L-leucine diffusion extracellular to periplasm | L-alanyl-L-leucine [extracellular] <=> L-alanyl-L-leucine [periplasm] | several | - | - | -
L-alanyl-L-leucine transport via ABC system, periplasmatic | L-alanyl-L-leucine [periplasm] + ATP [cytoplasm] + H2O [cytoplasm] => ADP [cytoplasm] + L-alanyl-L-leucine [cytoplasm] + H+ [cytoplasm] + phosphate [cytoplasm] | several | - | - | -
L-alanyl-L-threonine diffusion extracellular to periplasm | L-alanyl-L-threonine [extracellular] <=> L-alanyl-L-threonine [periplasm] | several | - | - | -
L-alanyl-L-threonine transport via ABC system, periplasmatic | L-alanyl-L-threonine [periplasm] + ATP [cytoplasm] + H2O [cytoplasm] => ADP [cytoplasm] + L-alanyl-L-threonine [cytoplasm] + H+ [cytoplasm] + phosphate [cytoplasm] | several | - | - | -
D-alanine diffusion extracellular to periplasm | D-alanine [extracellular] <=> D-alanine [periplasm] | several | - | - | -
D-Alanine Transport via Proton Symport, periplasmatic | D-alanine [periplasm] + H+ [periplasm] <=> D-alanine [cytoplasm] + H+ [cytoplasm] | several | - | - | -
L-alanine diffusion extracellular to periplasm | L-alanine [extracellular] <=> L-alanine [periplasm] | several | - | - | -
L-Alanine Reversible Transport via Proton Symport, periplasmatic | L-alanine [periplasm] + H+ [periplasm] <=> L-alanine [cytoplasm] + H+ [cytoplasm] | several | - | - | -
Allantoin diffusion extracellular to periplasm | Allantoin [extracellular] <=> Allantoin [periplasm] | several | - | - | -
Allatoin transport in via proton symport, periplasmatic | Allantoin [periplasm] + H+ [periplasm] <=> Allantoin [cytoplasm] + H+ [cytoplasm] | several | - | - | -
L-arabinose diffusion extracellular to periplasm | L-arabinose [extracellular] <=> L-arabinose [periplasm] | several | - | - | -
L-arabinose transport via ABC system, periplasmatic | L-arabinose [periplasm] + ATP [cytoplasm] + H2O [cytoplasm] => ADP [cytoplasm] + L-arabinose [cytoplasm] + H+ [cytoplasm] + phosphate [cytoplasm] | several | 3.6.3.17 | - | -
L-arabinose transport via proton symport, periplasmatic | L-arabinose [periplasm] + H+ [periplasm] <=> L-arabinose [cytoplasm] + H+ [cytoplasm] | several | - | - | -
Arbutin diffusion extracellular to periplasm | Arbutin [extracellular] <=> Arbutin [periplasm] | several | - | - | -
arbutin transport via PEP:Pyr PTS, periplasmatic | Arbutin [periplasm] + Phosphoenolpyruvate [cytoplasm] => Arbutin 6-phosphate [cytoplasm] + Pyruvate [cytoplasm] | several | - | - | -
L-arginine diffusion extracellular to periplasm | L-arginine [extracellular] <=> L-arginine [periplasm] | several | - | - | -
L-arginine transport via ABC system, periplasmatic | L-arginine [periplasm] + ATP [cytoplasm] + H2O [cytoplasm] => ADP [cytoplasm] + L-arginine [cytoplasm] + H+ [cytoplasm] + phosphate [cytoplasm] | several | 3.6.3.21 | - | -
Y+Lat2 Utilized Transport, periplasmatic | L-arginine [periplasm] + Ornithine [cytoplasm] <=> L-arginine [cytoplasm] + Ornithine [periplasm] | several | - | - | -
ornithine transport via ABC system, periplasmatic | ATP [cytoplasm] + H2O [cytoplasm] + Ornithine [periplasm] => ADP [cytoplasm] + H+ [cytoplasm] + Ornithine [cytoplasm] + phosphate [cytoplasm] | several | 3.6.3.21 | - | -
Ornithine diffusion extracellular to periplasm | Ornithine [extracellular] <=> Ornithine [periplasm] | several | - | - | -
arsenite diffusion extracellular to periplasm | arsenite [extracellular] <=> arsenite [periplasm] | several | - | - | -
arsenite transport via diffusion, periplasmatic | arsenite [periplasm] <=> arsenite [cytoplasm] | several | - | - | -
arsenate diffusion extracellular to periplasm | arsenate [extracellular] <=> arsenate [periplasm] | several | - | - | -
Arsenate transport via permease, periplasmatic | arsenate [periplasm] <=> arsenate [cytoplasm] | several | - | - | -
L-aspartate diffusion extracellular to periplasm | L-aspartate [extracellular] <=> L-aspartate [periplasm] | several | - | - | -
L-aspartate transport via ABC system, periplasmatic | L-aspartate [periplasm] + ATP [cytoplasm] + H2O [cytoplasm] => ADP [cytoplasm] + L-aspartate [cytoplasm] + H+ [cytoplasm] + phosphate [cytoplasm] | several | 3.6.3.21 | - | -
Aspartate transport via proton symport (2 H) irreversible, periplasmatic | L-aspartate [periplasm] + 2 H+ [periplasm] => L-aspartate [cytoplasm] + 2 H+ [cytoplasm] | several | - | - | -
L-asparate transport via proton symport (3 H), periplasmatic | L-aspartate [periplasm] + 3 H+ [periplasm] => L-aspartate [cytoplasm] + 3 H+ [cytoplasm] | several | - | - | -
L-aspartate transport in via proton symport, periplasmatic | L-aspartate [periplasm] + H+ [periplasm] => L-aspartate [cytoplasm] + H+ [cytoplasm] | several | - | - | -
R 2 3 Butanediol diffusion extracellular to periplasm | R R 2 3 Butanediol [extracellular] <=> R R 2 3 Butanediol [periplasm] | several | - | - | -
R R butanediol transport inout via diffusion reversible, periplasmatic | R R 2 3 Butanediol [cytoplasm] <=> R R 2 3 Butanediol [periplasm] | several | - | - | -
butanesulfonate diffusion extracellular to periplasm | butanesulfonate [extracellular] <=> butanesulfonate [periplasm] | several | - | - | -
butanesulfonate transport via ABC system, periplasmatic | ATP [cytoplasm] + butanesulfonate [periplasm] + H2O [cytoplasm] => ADP [cytoplasm] + butanesulfonate [cytoplasm] + H+ [cytoplasm] + phosphate [cytoplasm] | several | - | - | -
calcium(2+) diffusion extracellular to periplasm | calcium(2+) [extracellular] <=> calcium(2+) [periplasm] | several | 3.6.3.8 | - | -
Calcium transport via proton antiport, irreversible, periplasmatic | calcium(2+) [periplasm] + H+ [cytoplasm] => calcium(2+) [cytoplasm] + H+ [periplasm] | several | - | - | -
Cob(I)alamin diffusion extracellular to periplasm | Cob(I)alamin [extracellular] <=> Cob(I)alamin [periplasm] | several | - | - | -
Cob(1)alamin transport via ABC system, periplasmatic | ATP [cytoplasm] + Cob(I)alamin [periplasm] + H2O [cytoplasm] => ADP [cytoplasm] + Cob(I)alamin [cytoplasm] + H+ [cytoplasm] + phosphate [cytoplasm] | several | 3.6.3.33 | - | -
Cob(II)alamin diffusion extracellular to periplasm | Cob(II)alamin [extracellular] <=> Cob(II)alamin [periplasm] | several | - | - | -
Cob(II)alamin transport via ABC system, periplasmatic | ATP [cytoplasm] + Cob(II)alamin [periplasm] + H2O [cytoplasm] => ADP [cytoplasm] + Cob(II)alamin [cytoplasm] + H+ [cytoplasm] + phosphate [cytoplasm] | several | - | - | -
cadmium transport out via ABC system, periplasmatic | ATP [cytoplasm] + Cadmium [cytoplasm] + H2O [cytoplasm] => ADP [cytoplasm] + Cadmium [periplasm] + H+ [cytoplasm] + phosphate [cytoplasm] | several | - | - | -
Cadmium diffusion extracellular to periplasm | Cadmium [extracellular] <=> Cadmium [periplasm] | several | - | - | -
cellobiose diffusion extracellular to periplasm | cellobiose [extracellular] <=> cellobiose [periplasm] | several | - | - | -
cellobiose transport via PEPPyr PTS, periplasmatic | cellobiose [periplasm] + Phosphoenolpyruvate [cytoplasm] => 6-Phospho-beta-D-glucosyl-(1,4)-D-glucose [cytoplasm] + Pyruvate [cytoplasm] | several | - | - | -
L-cysteinylglycine diffusion extracellular to periplasm | L-cysteinylglycine [extracellular] <=> L-cysteinylglycine [periplasm] | several | - | - | -
L-cysteinylglycine transport via ABC system, periplasmatic | ATP [cytoplasm] + L-cysteinylglycine [periplasm] + H2O [cytoplasm] => ADP [cytoplasm] + L-cysteinylglycine [cytoplasm] + H+ [cytoplasm] + phosphate [cytoplasm] | several | - | - | -
Choline diffusion extracellular to periplasm | Choline [extracellular] <=> Choline [periplasm] | several | - | - | -
choline transport via proton symport, reversible, periplasmatic | Choline [periplasm] + H+ [periplasm] <=> Choline [cytoplasm] + H+ [cytoplasm] | several | - | - | -
Citrate diffusion extracellular to periplasm | Citrate [extracellular] <=> Citrate [periplasm] | several | - | - | -
citrate transport in via proton symport, periplasmatic | Citrate [periplasm] + H+ [periplasm] => Citrate [cytoplasm] + H+ [cytoplasm] | several | - | - | -
iron (III) dicitrate transport via ABC system, periplasmatic | ATP [cytoplasm] + 2 Citrate [periplasm] + Fe3+ [periplasm] + H2O [cytoplasm] => ADP [cytoplasm] + 2 Citrate [cytoplasm] + Fe3+ [cytoplasm] + H+ [cytoplasm] + phosphate [cytoplasm] | several | - | - | -
Chloride diffusion extracellular to periplasm | Chloride [extracellular] <=> Chloride [periplasm] | several | - | - | -
Major Facilitator(MFS) TCDB:2.A.1.14.6, periplasmatic | Chloride [periplasm] <=> Chloride [cytoplasm] | several | - | - | -
carbon dioxide diffusion extracellular to periplasm | CO2 [extracellular] <=> CO2 [periplasm] | several | - | - | -
CO2 Transporter via Diffusion, periplasmatic | CO2 [periplasm] <=> CO2 [cytoplasm] | several | - | - | -
Co2+ diffusion extracellular to periplasm | Co2+ [extracellular] <=> Co2+ [periplasm] | several | - | - | -
cobalt transport in/out via permease (no H+), periplasmatic | Co2+ [cytoplasm] <=> Co2+ [periplasm] | several | - | - | -
cytosine diffusion extracellular to periplasm | cytosine [extracellular] <=> cytosine [periplasm] | several | - | - | -
cytosine transport in via proton symport, periplasmatic | cytosine [periplasm] + H+ [periplasm] => cytosine [cytoplasm] + H+ [cytoplasm] | several | - | - | -
Cu2+ diffusion extracellular to periplasm | Cu2+ [extracellular] <=> Cu2+ [periplasm] | several | - | - | -
Copper transport via ABC system, periplasmatic | ATP [cytoplasm] + Cu2+ [periplasm] + H2O [cytoplasm] => ADP [cytoplasm] + Cu2+ [cytoplasm] + H+ [cytoplasm] + phosphate [cytoplasm] | several | - | - | -
Copper export via ATPase, periplasmatic | ATP [cytoplasm] + Cu2+ [cytoplasm] + H2O [cytoplasm] => ADP [cytoplasm] + Cu2+ [periplasm] + H+ [cytoplasm] + phosphate [cytoplasm] | several | - | - | -
Cyanate diffusion extracellular to periplasm | Cyanate [extracellular] <=> Cyanate [periplasm] | several | - | - | -
Cyanate transport via proton symport, periplasmatic | Cyanate [periplasm] + H+ [periplasm] => Cyanate [cytoplasm] + H+ [cytoplasm] | several | - | - | -
Cytidine diffusion extracellular to periplasm | Cytidine [extracellular] <=> Cytidine [periplasm] | several | - | - | -
Cytidine Transport in via Proton Symport, Reversible, periplasmatic | Cytidine [periplasm] + H+ [periplasm] <=> Cytidine [cytoplasm] + H+ [cytoplasm] | several | - | - | -
diacetyl transport out via proton antiport, periplasmatic | Diacetyl [cytoplasm] + H+ [periplasm] => Diacetyl [periplasm] + H+ [cytoplasm] | several | - | - | -
Diacetyl diffusion extracellular to periplasm | Diacetyl [extracellular] <=> Diacetyl [periplasm] | several | - | - | -
2-deoxyadenosine diffusion extracellular to periplasm | 2-deoxyadenosine [extracellular] <=> 2-deoxyadenosine [periplasm] | several | - | - | -
deoxyadenosine transport in via proton symport reversible, periplasmatic | 2-deoxyadenosine [periplasm] + H+ [periplasm] <=> 2-deoxyadenosine [cytoplasm] + H+ [cytoplasm] | several | - | - | -
Deoxycytidine diffusion extracellular to periplasm | Deoxycytidine [extracellular] <=> Deoxycytidine [periplasm] | several | - | - | -
deoxycytidine transport in via proton symport reversible, periplasmatic | Deoxycytidine [periplasm] + H+ [periplasm] <=> Deoxycytidine [cytoplasm] + H+ [cytoplasm] | several | - | - | -
Deoxyguanosine diffusion extracellular to periplasm | Deoxyguanosine [extracellular] <=> Deoxyguanosine [periplasm] | several | - | - | -
deoxyguanosine transport in via proton symport, periplasmatic | Deoxyguanosine [periplasm] + H+ [periplasm] => Deoxyguanosine [cytoplasm] + H+ [cytoplasm] | several | - | - | -
2,3-dihydroxicinnamic acid diffusion extracellular to periplasm | 2,3-dihydroxicinnamic acid [extracellular] <=> 2,3-dihydroxicinnamic acid [periplasm] | several | - | - | -
2,3-dihydroxicinnamic acid transport in via proton symport reversible, periplasmatic | 2,3-dihydroxicinnamic acid [periplasm] + H+ [periplasm] <=> 2,3-dihydroxicinnamic acid [cytoplasm] + H+ [cytoplasm] | several | - | - | -
3-(2,3-Dihydroxyphenyl)propanoate diffusion extracellular to periplasm | 3-(2,3-Dihydroxyphenyl)propanoate [extracellular] <=> 3-(2,3-Dihydroxyphenyl)propanoate [periplasm] | several | - | - | -
3-(2,3-Dihydroxyphenyl)propanoate transport in via proton symport reversible, periplasmatic | 3-(2,3-Dihydroxyphenyl)propanoate [periplasm] + H+ [periplasm] <=> 3-(2,3-Dihydroxyphenyl)propanoate [cytoplasm] + H+ [cytoplasm] | several | - | - | -
Deoxyinosine diffusion extracellular to periplasm | Deoxyinosine [extracellular] <=> Deoxyinosine [periplasm] | several | - | - | -
deoxyinosine transport in via proton symport, periplasmatic | Deoxyinosine [periplasm] + H+ [periplasm] => Deoxyinosine [cytoplasm] + H+ [cytoplasm] | several | - | - | -
2-deoxy-D-ribose diffusion extracellular to periplasm | 2-deoxy-D-ribose [extracellular] <=> 2-deoxy-D-ribose [periplasm] | several | - | - | -
Deoxyribose transport via ABC system, periplasmatic | ATP [cytoplasm] + 2-deoxy-D-ribose [periplasm] + H2O [cytoplasm] => ADP [cytoplasm] + 2-deoxy-D-ribose [cytoplasm] + H+ [cytoplasm] + phosphate [cytoplasm] | several | - | - | -
Deoxyuridine diffusion extracellular to periplasm | Deoxyuridine [extracellular] <=> Deoxyuridine [periplasm] | several | - | - | -
deoxyuridine transport in via proton symport, periplasmatic | Deoxyuridine [periplasm] + H+ [periplasm] => Deoxyuridine [cytoplasm] + H+ [cytoplasm] | several | - | - | -
etha[c] diffusion extracellular to periplasm | Ethanolamine [extracellular] <=> Ethanolamine [periplasm] | several | - | - | -
Ethanolamine transport in via proton symport, periplasmatic | Ethanolamine [periplasm] + H+ [periplasm] => Ethanolamine [cytoplasm] + H+ [cytoplasm] | several | - | - | -
ethanesulfonate diffusion extracellular to periplasm | ethanesulfonate [extracellular] <=> ethanesulfonate [periplasm] | several | - | - | -
ethanesulfonate transport via ABC system, periplasmatic | ATP [cytoplasm] + ethanesulfonate [periplasm] + H2O [cytoplasm] => ADP [cytoplasm] + ethanesulfonate [cytoplasm] + H+ [cytoplasm] + phosphate [cytoplasm] | several | - | - | -
ethanol diffusion extracellular to periplasm | Ethanol [extracellular] <=> Ethanol [periplasm] | several | - | - | -
ethanol reversible transport via proton symport, periplasmatic | Ethanol [periplasm] + H+ [periplasm] <=> Ethanol [cytoplasm] + H+ [cytoplasm] | several | - | - | -
Fe2+ diffusion extracellular to periplasm | Fe2+ [extracellular] <=> Fe2+ [periplasm] | several | - | - | -
iron (II) transport via ABC system, periplasmatic | ATP [cytoplasm] + Fe2+ [periplasm] + H2O [cytoplasm] => ADP [cytoplasm] + Fe2+ [cytoplasm] + H+ [cytoplasm] + phosphate [cytoplasm] | several | - | - | -
Fe3+ diffusion extracellular to periplasm | Fe3+ [extracellular] <=> Fe3+ [periplasm] | several | - | - | -
iron (III) transport via ABC system, periplasmatic | ATP [cytoplasm] + Fe3+ [periplasm] + H2O [cytoplasm] => ADP [cytoplasm] + Fe3+ [cytoplasm] + H+ [cytoplasm] + phosphate [cytoplasm] | several | 3.6.3.30 | - | -
iron III transport, periplasmatic | Fe3+ [periplasm] => Fe3+ [cytoplasm] | several | - | - | -
Ferrichrome diffusion extracellular to periplasm | Ferrichrome [extracellular] <=> Ferrichrome [periplasm] | several | - | - | -
Ferrichrome transport via ABC module, periplasmatic | ATP [cytoplasm] + Ferrichrome [periplasm] + H2O [cytoplasm] => ADP [cytoplasm] + Ferrichrome [cytoplasm] + H+ [cytoplasm] + phosphate [cytoplasm] | several | 3.6.3.34 | - | -
Formate diffusion extracellular to periplasm | Formate [extracellular] <=> Formate [periplasm] | several | - | - | -
formate transport in via proton symport, periplasmatic | Formate [periplasm] + H+ [periplasm] <=> Formate [cytoplasm] + H+ [cytoplasm] | several | - | - | -
D-Fructose diffusion extracellular to periplasm | D-Fructose [extracellular] <=> D-Fructose [periplasm] | several | - | - | -
D-fructose transport via PEP:Pyr PTS, periplasmatic | D-Fructose [periplasm] + Phosphoenolpyruvate [cytoplasm] => D-Fructose 1-phosphate [cytoplasm] + Pyruvate [cytoplasm] | several | - | - | -
L-Fucose 1-phosphate diffusion extracellular to periplasm | L-Fucose 1-phosphate [extracellular] <=> L-Fucose 1-phosphate [periplasm] | several | - | - | -
Fucose 1-phosphate transport via phosphate antiport, periplasmatic | L-Fucose 1-phosphate [periplasm] + 2 phosphate [cytoplasm] <=> L-Fucose 1-phosphate [cytoplasm] + 2 phosphate [periplasm] | several | - | - | -
L-fucose diffusion extracellular to periplasm | L-fucose [extracellular] <=> L-fucose [periplasm] | several | - | - | -
L-fucose transport via proton symport (2 per proton), periplasmatic | 2 L-fucose [periplasm] + H+ [periplasm] <=> 2 L-fucose [cytoplasm] + H+ [cytoplasm] | several | - | - | -
Fumarate diffusion extracellular to periplasm | Fumarate [extracellular] <=> Fumarate [periplasm] | several | - | - | -
Fumarate transport via proton symport (2 H), periplasmatic | Fumarate [periplasm] + 2 H+ [periplasm] => Fumarate [cytoplasm] + 2 H+ [cytoplasm] | several | - | - | -
fumarate reversible transport via symport, periplasmatic | Fumarate [periplasm] + H+ [periplasm] <=> Fumarate [cytoplasm] + H+ [cytoplasm] | several | - | - | -
D-Glucose 6-phosphate diffusion extracellular to periplasm | D-Glucose 6-phosphate [extracellular] <=> D-Glucose 6-phosphate [periplasm] | several | - | - | -
Glucose-6-phosphate transport via phosphate antiport, periplasmatic | D-Glucose 6-phosphate [periplasm] + 2 phosphate [cytoplasm] => D-Glucose 6-phosphate [cytoplasm] + 2 phosphate [periplasm] | several | - | - | -
D-Galactonate diffusion extracellular to periplasm | D-Galactonate [extracellular] <=> D-Galactonate [periplasm] | several | - | - | -
D-galactonate transport via proton symport, reversible, periplasmatic | D-Galactonate [periplasm] + H+ [periplasm] <=> D-Galactonate [cytoplasm] + H+ [cytoplasm] | several | - | - | -
D-Galactarate diffusion extracellular to periplasm | D-Galactarate [extracellular] <=> D-Galactarate [periplasm] | several | - | - | -
galactarate transport in via proton symport, periplasmatic | D-Galactarate [periplasm] + H+ [periplasm] <=> D-Galactarate [cytoplasm] + H+ [cytoplasm] | several | - | - | -
galactitol diffusion extracellular to periplasm | galactitol [extracellular] <=> galactitol [periplasm] | several | - | - | -
Galactitol transport via PEP:Pyr PTS, periplasmatic | galactitol [periplasm] + Phosphoenolpyruvate [cytoplasm] => Galactitol 1-phosphate [cytoplasm] + Pyruvate [cytoplasm] | several | - | - | -
galacturonate transport in via proton symport, periplasmatic | D-Galacturonate [cytoplasm] + H+ [cytoplasm] <=> D-Galacturonate [periplasm] + H+ [periplasm] | several | - | - | -
D-Galacturonate diffusion extracellular to periplasm | D-Galacturonate [extracellular] <=> D-Galacturonate [periplasm] | several | - | - | -
D-Galactose diffusion extracellular to periplasm | D-Galactose [extracellular] <=> D-Galactose [periplasm] | several | - | - | -
D-galactose transport via ABC system, periplasmatic | ATP [cytoplasm] + D-Galactose [periplasm] + H2O [cytoplasm] => ADP [cytoplasm] + D-Galactose [cytoplasm] + H+ [cytoplasm] + phosphate [cytoplasm] | several | 3.6.3.17 | - | -
D-Galactose Transport via Proton Symport, periplasmatic | D-Galactose [periplasm] + 2 H+ [periplasm] <=> D-Galactose [cytoplasm] + 2 H+ [cytoplasm] | several | - | - | -
D-Glucosamine diffusion extracellular to periplasm | D-Glucosamine [extracellular] <=> D-Glucosamine [periplasm] | several | - | - | -
D-glucosamine transport via PEP:Pyr PTS, periplasmatic | D-Glucosamine [periplasm] + Phosphoenolpyruvate [cytoplasm] => D-Glucosamine 6-phosphate [cytoplasm] + Pyruvate [cytoplasm] | several | - | - | -
glucosamine transport (proton symport), periplasmatic | D-Glucosamine [periplasm] + H+ [periplasm] <=> D-Glucosamine [cytoplasm] + H+ [cytoplasm] | several | - | - | -
glycolaldehyde diffusion extracellular to periplasm | glycolaldehyde [extracellular] <=> glycolaldehyde [periplasm] | several | - | - | -
Glycoaldehydye reversible transport, periplasmatic | glycolaldehyde [periplasm] <=> glycolaldehyde [cytoplasm] | several | - | - | -
D-gluconate diffusion extracellular to periplasm | D-gluconate [extracellular] <=> D-gluconate [periplasm] | several | - | - | -
D-gluconate transport via proton symport, reversible, periplasmatic | D-gluconate [periplasm] + H+ [periplasm] <=> D-gluconate [cytoplasm] + H+ [cytoplasm] | several | - | - | -
D-glucarate(2-) diffusion extracellular to periplasm | D-glucarate(2-) [extracellular] <=> D-glucarate(2-) [periplasm] | several | - | - | -
glucarate transport in via proton symport, periplasmatic | D-glucarate(2-) [periplasm] + H+ [periplasm] <=> D-glucarate(2-) [cytoplasm] + H+ [cytoplasm] | several | - | - | -
D-glucuronate diffusion extracellular to periplasm | D-glucuronate [extracellular] <=> D-glucuronate [periplasm] | several | - | - | -
glucuronate transport in via proton symport, periplasmatic | D-glucuronate [periplasm] + H+ [periplasm] <=> D-glucuronate [cytoplasm] + H+ [cytoplasm] | several | - | - | -
D-glucose diffusion extracellular to periplasm | D-glucose [extracellular] <=> D-glucose [periplasm] | several | - | - | -
D-glucose transport via ABC system, periplasmatic | ATP [cytoplasm] + D-glucose [periplasm] + H2O [cytoplasm] => ADP [cytoplasm] + D-glucose [cytoplasm] + H+ [cytoplasm] + phosphate [cytoplasm] | several | 3.6.3.17 | - | -
D-glucose transport via PEP:Pyr PTS, periplasmatic | D-glucose [periplasm] + Phosphoenolpyruvate [cytoplasm] => D-Glucose 6-phosphate [cytoplasm] + Pyruvate [cytoplasm] | several | - | - | -
D-glucose transport in via proton symport, periplasmatic | D-glucose [periplasm] + H+ [periplasm] => D-glucose [cytoplasm] + H+ [cytoplasm] | several | - | - | -
L-glutamine diffusion extracellular to periplasm | L-glutamine [extracellular] <=> L-glutamine [periplasm] | several | - | - | -
L-glutamine transport via ABC system, periplasmatic | ATP [cytoplasm] + L-glutamine [periplasm] + H2O [cytoplasm] => ADP [cytoplasm] + L-glutamine [cytoplasm] + H+ [cytoplasm] + phosphate [cytoplasm] | several | 3.6.3.21 | - | -
L-glutamate diffusion extracellular to periplasm | L-glutamate [extracellular] <=> L-glutamate [periplasm] | several | - | - | -
L-glutamate transport via ABC system, periplasmatic | ATP [cytoplasm] + L-glutamate [periplasm] + H2O [cytoplasm] => ADP [cytoplasm] + L-glutamate [cytoplasm] + H+ [cytoplasm] + phosphate [cytoplasm] | several | 3.6.3.21 | - | -
L-glutamate transport via proton symport, reversible, periplasmatic | L-glutamate [periplasm] + H+ [periplasm] <=> L-glutamate [cytoplasm] + H+ [cytoplasm] | several | - | - | -
Major Facilitator (Mfs) Tcdb:2.A.18.6.3, periplasmatic | L-glutamate [periplasm] + Sodium [periplasm] => L-glutamate [cytoplasm] + Sodium [cytoplasm] | several | - | - | -
Glycyl-L-asparagine diffusion extracellular to periplasm | Glycyl-L-asparagine [extracellular] <=> Glycyl-L-asparagine [periplasm] | several | - | - | -
Glycyl-L-asparagine transport via ABC system, periplasmatic | ATP [cytoplasm] + Glycyl-L-asparagine [periplasm] + H2O [cytoplasm] => ADP [cytoplasm] + Glycyl-L-asparagine [cytoplasm] + H+ [cytoplasm] + phosphate [cytoplasm] | several | - | - | -
Glycyl-L-aspartate diffusion extracellular to periplasm | Glycyl-L-aspartate [extracellular] <=> Glycyl-L-aspartate [periplasm] | several | - | - | -
Glycyl-L-aspartate transport via ABC system, periplasmatic | ATP [cytoplasm] + Glycyl-L-aspartate [periplasm] + H2O [cytoplasm] => ADP [cytoplasm] + Glycyl-L-aspartate [cytoplasm] + H+ [cytoplasm] + phosphate [cytoplasm] | several | - | - | -
glycine betaine diffusion extracellular to periplasm | glycine betaine [extracellular] <=> glycine betaine [periplasm] | several | - | - | -
Glycine betaine transport via ABC system, periplasmatic | ATP [cytoplasm] + glycine betaine [periplasm] + H2O [cytoplasm] => ADP [cytoplasm] + glycine betaine [cytoplasm] + H+ [cytoplasm] + phosphate [cytoplasm] | several | - | - | -
Glycerol 3-phosphate diffusion extracellular to periplasm | Glycerol 3-phosphate [extracellular] <=> Glycerol 3-phosphate [periplasm] | several | - | - | -
sn-Glycerol 3-phosphate transport via ABC system, periplasmatic | ATP [cytoplasm] + Glycerol 3-phosphate [periplasm] + H2O [cytoplasm] => ADP [cytoplasm] + Glycerol 3-phosphate [cytoplasm] + H+ [cytoplasm] + phosphate [cytoplasm] | several | 3.6.3.20 | - | -
glycerol-3-phosphate transport in via proton symport irreversible, periplasmatic | Glycerol 3-phosphate [periplasm] + H+ [periplasm] => Glycerol 3-phosphate [cytoplasm] + H+ [cytoplasm] | several | - | - | -
Gly-Cys diffusion extracellular to periplasm | Gly-Cys [extracellular] <=> Gly-Cys [periplasm] | several | - | - | -
Gly-Cys ABC transporter, periplasmatic | ATP [cytoplasm] + Gly-Cys [periplasm] + H2O [cytoplasm] => ADP [cytoplasm] + Gly-Cys [cytoplasm] + H+ [cytoplasm] + phosphate [cytoplasm] | several | - | - | -
Glycerol diffusion extracellular to periplasm | Glycerol [extracellular] <=> Glycerol [periplasm] | several | - | - | -
Glycerol Transport via Channel, periplasmatic | Glycerol [cytoplasm] <=> Glycerol [periplasm] | several | - | - | -
Glycyl-L-glutamine diffusion extracellular to periplasm | Glycyl-L-glutamine [extracellular] <=> Glycyl-L-glutamine [periplasm] | several | - | - | -
Glycyl-L-glutamine transport via ABC system, periplasmatic | ATP [cytoplasm] + Glycyl-L-glutamine [periplasm] + H2O [cytoplasm] => ADP [cytoplasm] + Glycyl-L-glutamine [cytoplasm] + H+ [cytoplasm] + phosphate [cytoplasm] | several | - | - | -
Glycyl-L-glutamate diffusion extracellular to periplasm | Glycyl-L-glutamate [extracellular] <=> Glycyl-L-glutamate [periplasm] | several | - | - | -
Glycyl-L-glutamate transport via ABC system, periplasmatic | ATP [cytoplasm] + Glycyl-L-glutamate [periplasm] + H2O [cytoplasm] => ADP [cytoplasm] + Glycyl-L-glutamate [cytoplasm] + H+ [cytoplasm] + phosphate [cytoplasm] | several | - | - | -
Glycylleucine diffusion extracellular to periplasm | Glycylleucine [extracellular] <=> Glycylleucine [periplasm] | several | - | - | -
Transport of Glycylleucine by the Apical Pept1 Amino Acid Transporters, periplasmatic | Glycylleucine [periplasm] + H+ [periplasm] => Glycylleucine [cytoplasm] + H+ [cytoplasm] | several | - | - | -
Glycyl-L-methionine diffusion extracellular to periplasm | Glycyl-L-methionine [extracellular] <=> Glycyl-L-methionine [periplasm] | several | - | - | -
Glycyl-L-methionine transport via ABC system, periplasmatic | ATP [cytoplasm] + Glycyl-L-methionine [periplasm] + H2O [cytoplasm] => ADP [cytoplasm] + Glycyl-L-methionine [cytoplasm] + H+ [cytoplasm] + phosphate [cytoplasm] | several | - | - | -